MapMan bin: Protein biosynthesis > ribosome biogenesis > large ribosomal subunit (LSU)
Species: Spirodela polyrhiza
Database: MapMan bin assignment (MapMan store resource 545)
Identifier: 17.1.2
Parent bin: Protein biosynthesis > ribosome biogenesis
Child terms with annotated genes: Protein biosynthesis > ribosome biogenesis > large ribosomal subunit (LSU) > LSU proteome (105); Protein biosynthesis > ribosome biogenesis > large ribosomal subunit (LSU) > LSU processome (36)

Protein biosynthesis > ribosome biogenesis > large ribosomal subunit (LSU) > LSU proteome (105):
- spipo31g0010600
- spipo2g0095200
- spipo3g0095900
- spipo9g0005300
- spipo24g0013500
- spipo16g0030200
- spipo14g0028200
- spipo22g0035600
- spipo15g0003100
- spipo14g0041500
- spipo9g0051800
- spipo1g0011100
- spipo0g0173300
- spipo0g0175700
- spipo24g0015400
- spipo10g0046100
- spipo0g0112800
- spipo13g0015000
- spipo14g0034400
- spipo13g0014600
- spipo10g0023300
- spipo3g0025500
- spipo10g0045700
- spipo8g0006600
- spipo14g0035600
- spipo0g0109100
- spipo3g0089500
- spipo23g0025500
- spipo10g0015900
- spipo15g0032300
- spipo4g0057800
- spipo17g0031800
- spipo21g0029400
- spipo3g0033800
- spipo0g0074300
- spipo4g0046500
- spipo5g0001400
- spipo0g0002100
- spipo16g0054700
- spipo0g0112700
- spipo20g0035200
- spipo17g0030800
- spipo5g0016600
- spipo17g0046500
- spipo3g0033600
- spipo5g0026200
- spipo6g0049800
- spipo18g0022700
- spipo11g0061200
- spipo3g0089600
- spipo14g0013100
- spipo2g0025300
- spipo6g0031200
- spipo3g0098700
- spipo4g0023800
- spipo3g0106900
- spipo23g0020000
- spipo30g0001900
- spipo11g0065200
- spipo6g0049000
- spipo1g0009600
- spipo23g0010800
- spipo1g0126300
- spipo22g0015000
- spipo15g0004700
- spipo19g0013400
- spipo7g0015800
- spipo7g0041700
- spipo0g0015400
- spipo15g0044000
- spipo3g0032700
- spipo2g0011300
- spipo1g0125500
- spipo1g0008600
- spipo4g0020000
- spipo9g0057300
- spipo6g0002400
- spipo3g0096200
- spipo3g0013700
- spipo18g0017100
- spipo17g0049100
- spipo13g0003700
- spipo16g0015700
- spipo22g0013900
- spipo16g0046900
- spipo4g0086000
- spipo29g0029500
- spipo1g0058000
- spipo16g0050600
- spipo11g0015300
- spipo2g0041100
- spipo24g0016700
- spipo0g0053200
- spipo5g0003200
- spipo28g0010400
- spipo29g0000500
- spipo5g0074400
- spipo5g0021500
- spipo4g0086900
- spipo6g0048600
- spipo16g0023700
- spipo19g0026600
- spipo24g0015200
- spipo8g0051000
- spipo13g0023800

Protein biosynthesis > ribosome biogenesis > large ribosomal subunit (LSU) > LSU processome (36):
spipo10g0042200, spipo11g0055300, spipo12g0003000, spipo12g0019000, spipo12g0053600, spipo12g0066700, spipo13g0001600, spipo13g0049500, spipo15g0033100, spipo16g0031700, spipo17g0048200, spipo1g0020900, spipo1g0040000, spipo1g0095100, spipo24g0030900, spipo28g0019400, spipo29g0009300, spipo29g0017300, spipo2g0002600, spipo2g0086900, spipo32g0000600, spipo3g0022000, spipo3g0034100, spipo3g0035800, spipo4g0029400,
spipo4g0108000, spipo5g0034900, spipo5g0048500, spipo5g0061100, spipo6g0039200, spipo6g0043900, spipo7g0040100, spipo8g0069100, spipo9g0009600, spipo9g0018000, spipo9g0066700
